Organism: Sorghum bicolor
Source: MapMan bin assignment (PLAZA 5.0)

Genes assigned to this bin (15):
LOC110430519 LOC110432507 LOC110433851 LOC110433922 LOC110434999 LOC8058915 LOC8066573 LOC8068045 LOC8070298 LOC8073333 LOC8074554 LOC8082332 LOC8084154 LOC8084434 LOC8085376

MapMan bin: Cell cycle organisation > cytokinesis > endoplasmic reticulum (ER) reorganisation > ER-associated protein (Reticulon)
Identifier: 13.4.5.1
Parent bin: Cell cycle organisation > cytokinesis > endoplasmic reticulum (ER) reorganisation
